Organism: Sus scrofa

Inferred computationally, by protein orthology, from the curated human pathway; names of forms and residue numbers follow that pathway's proteins.

Steps:

Step 1: Activation of TASK
Reaction: K+ [cytosol] -> K+ [extracellular region]
Enzyme or catalyst: TASK [plasma membrane], potassium channel activity
Where:
  TASK = any of TASK 1 homomer, TASK1/3 heterodimer
  TASK 1 homomer = complex of 2 KCNK3
  TASK1/3 heterodimer = complex of KCNK9, KCNK3
References, PMID: 18824070

Members (2): KCNK3, KCNK9

Name of the pathway: TWIK-releated acid-sensitive K+ channel (TASK)
Reactome R-SSC-1299316; GO: potassium ion transmembrane transport (GO:0071805)

Parent pathway: Tandem pore domain potassium channels

References, PMID: 18824070